Organism: Vanilla planifolia
Source: MapMan bin assignment (PLAZA 5.0)

Ribonuclease activities (18):
HPP92_002646, HPP92_003032, HPP92_003623, HPP92_003869, HPP92_003898, HPP92_003969, HPP92_005557, HPP92_008938, HPP92_010647, HPP92_010724, HPP92_011646, HPP92_014138, HPP92_014245, HPP92_017019, HPP92_018140, HPP92_018141, HPP92_026507, HPP92_026508

Plastidial mRNA stabilisation (5):
HPP92_009923, HPP92_024233, HPP92_018626, HPP92_020965, HPP92_022110

Modification (63):
HPP92_002205, HPP92_027020, HPP92_001915, HPP92_016476, HPP92_016707, HPP92_010470, HPP92_011786, HPP92_026512, HPP92_011787, HPP92_010615, HPP92_016546, HPP92_009152, HPP92_012951, HPP92_027064, HPP92_027028, HPP92_018675, HPP92_026620, HPP92_017946, HPP92_009015, HPP92_008243, HPP92_003661, HPP92_021753, HPP92_020063, HPP92_016434, HPP92_007817,
HPP92_017897, HPP92_019743, HPP92_013729, HPP92_017182, HPP92_010467, HPP92_028160, HPP92_010411, HPP92_027453, HPP92_024840, HPP92_022383, HPP92_020391, HPP92_018350, HPP92_005891, HPP92_018581, HPP92_012615, HPP92_005288, HPP92_021425, HPP92_009580, HPP92_024882, HPP92_017962, HPP92_018578, HPP92_005942, HPP92_024602, HPP92_013559, HPP92_021422,
HPP92_025385, HPP92_003991, HPP92_011478, HPP92_023038, HPP92_020920, HPP92_016930, HPP92_013446, HPP92_007762, HPP92_002485, HPP92_024925, HPP92_026869, HPP92_010637, HPP92_018692

Pre-mRNA splicing (39):
HPP92_000532, HPP92_000950, HPP92_001299, HPP92_001878, HPP92_001894, HPP92_002473, HPP92_002850, HPP92_004375, HPP92_004376, HPP92_005898, HPP92_005949, HPP92_006170, HPP92_006189, HPP92_006261, HPP92_006402, HPP92_006942, HPP92_007162, HPP92_007727, HPP92_007957, HPP92_009571, HPP92_010021, HPP92_010592, HPP92_010802, HPP92_011455, HPP92_012194,
HPP92_012753, HPP92_015063, HPP92_017544, HPP92_017568, HPP92_018502, HPP92_019932, HPP92_020942, HPP92_021740, HPP92_022045, HPP92_023064, HPP92_024090, HPP92_024166, HPP92_024367, HPP92_028312

Post-transcriptional gene expression regulation (10):
HPP92_000875 HPP92_004784 HPP92_007610 HPP92_007731 HPP92_011054 HPP92_013191 HPP92_017937 HPP92_020448 HPP92_022936 HPP92_022945

MapMan bin: RNA processing > organelle machinery
Identifier: 16.11
Parent bin: RNA processing
Child terms with annotated genes: RNA processing > organelle machinery > ribonuclease activities (18); RNA processing > organelle machinery > plastidial mRNA stabilisation (5); RNA processing > organelle machinery > RNA modification (63); RNA processing > organelle machinery > pre-mRNA splicing (39); RNA processing > organelle machinery > post-transcriptional gene expression regulation (10)
